DUMP biosynthesis in Aurantiacibacter atlanticus

Class: Pyrimidine metabolism. Proteins placed by automatic annotation (unreviewed entries).

Sub-pathway: dUMP from dCTP (dUTP route)
Step 1 of 2: dCTP deaminase (EC 3.5.4.13). Genes: dcd (CP97_03485, A0A0H4VW78)
  dCTP + H2O + H(+) = dUTP + NH4(+) [RHEA:22680]
Step 2 of 2: dUTP diphosphatase (EC 3.6.1.23). Genes: dut (CP97_04185, A0A0H4VEY8)
  dUTP + H2O = dUMP + diphosphate + H(+) [RHEA:10248]
